Lysine biosynthesis - Aeromonas mytilicola subsp. aquatica
KEGG pathway amyq00300
Organism: Aeromonas mytilicola subsp. aquatica (Prokaryotes > Bacteria > other Gammaproteobacteria > Aeromonas)
Derived from the reference map by orthology, which does not show that the pathway is active here.
Only part of this genome's gene assignments is listed here.
Class: Metabolism > Amino acid metabolism

[Lysine biosynthesis, succinyl-DAP pathway, aspartate => lysine (module M00016, complete in this genome)]
1) L-Aspartate => 4-Phospho-L-aspartate. ATP + L-Aspartate <=> ADP + 4-Phospho-L-aspartate (R00480, EC 2.7.2.4). Catalysed by bifunctional aspartokinase / homoserine dehydrogenase 1: thrA (ACFWHB_06315).
2) 4-Phospho-L-aspartate => L-Aspartate 4-semialdehyde. Reaction R02291.
3) L-Aspartate 4-semialdehyde => (2S,4S)-4-Hydroxy-2,3,4,5-tetrahydrodipicolinate. Reaction R10147.
4) (2S,4S)-4-Hydroxy-2,3,4,5-tetrahydrodipicolinate => 2,3,4,5-Tetrahydrodipicolinate. 2,3,4,5-Tetrahydrodipicolinate + NAD+ + H2O <=> (2S,4S)-4-Hydroxy-2,3,4,5-tetrahydrodipicolinate + NADH + H+ (R04198, EC 1.17.1.8). Catalysed by 4-hydroxy-tetrahydrodipicolinate reductase: dapB (ACFWHB_08395). Alternatively: 2,3,4,5-Tetrahydrodipicolinate + NADP+ + H2O <=> (2S,4S)-4-Hydroxy-2,3,4,5-tetrahydrodipicolinate + NADPH + H+ (R04199, EC 1.17.1.8). Catalysed by 4-hydroxy-tetrahydrodipicolinate reductase: dapB.
5) 2,3,4,5-Tetrahydrodipicolinate => N-Succinyl-2-L-amino-6-oxoheptanedioate. Succinyl-CoA + 2,3,4,5-Tetrahydrodipicolinate + H2O <=> CoA + N-Succinyl-2-L-amino-6-oxoheptanedioate (R04365, EC 2.3.1.117). Catalysed by 2,3,4,5-tetrahydropyridine-2,6-dicarboxylate N-succinyltransferase: dapD (ACFWHB_05325).
6) N-Succinyl-2-L-amino-6-oxoheptanedioate <=> N-Succinyl-LL-2,6-diaminoheptanedioate. Reaction R04475.
7) N-Succinyl-LL-2,6-diaminoheptanedioate => LL-2,6-Diaminoheptanedioate. N-Succinyl-LL-2,6-diaminoheptanedioate + H2O <=> Succinate + LL-2,6-Diaminoheptanedioate (R02734, EC 3.5.1.18). Catalysed by succinyl-diaminopimelate desuccinylase: dapE (ACFWHB_14885).
8) LL-2,6-Diaminoheptanedioate <=> meso-2,6-Diaminoheptanedioate (R02735, EC 5.1.1.7). Catalysed by diaminopimelate epimerase: dapF (ACFWHB_19435).
9) meso-2,6-Diaminoheptanedioate => L-Lysine. meso-2,6-Diaminoheptanedioate <=> L-Lysine + CO2 (R00451, EC 4.1.1.20). Catalysed by diaminopimelate decarboxylase: lysA (ACFWHB_19440).

[Further reactions]
- meso-2,6-Diaminoheptanedioate => UDP-N-acetylmuramoyl-L-alanyl-gamma-D-glutamyl-meso-2,6-diaminopimelate. ATP + UDP-N-acetylmuramoyl-L-alanyl-D-glutamate + meso-2,6-Diaminoheptanedioate <=> ADP + Orthophosphate + UDP-N-acetylmuramoyl-L-alanyl-gamma-D-glutamyl-meso-2,6-diaminopimelate (R02788, EC 6.3.2.13). Catalysed by UDP-N-acetylmuramoyl-L-alanyl-D-glutamate--2,6-diaminopimelate ligase: murE (ACFWHB_02360).
- UDP-N-acetylmuramoyl-L-alanyl-gamma-D-glutamyl-meso-2,6-diaminopimelate => UDP-N-acetylmuramoyl-L-alanyl-D-glutamyl-6-carboxy-L-lysyl-D-alanyl-D-alanine. ATP + UDP-N-acetylmuramoyl-L-alanyl-gamma-D-glutamyl-meso-2,6-diaminopimelate + D-Alanyl-D-alanine <=> ADP + Orthophosphate + UDP-N-acetylmuramoyl-L-alanyl-D-glutamyl-6-carboxy-L-lysyl-D-alanyl-D-alanine (R04617, EC 6.3.2.10). Catalysed by UDP-N-acetylmuramoyl-tripeptide--D-alanyl-D-alanine ligase: murF (ACFWHB_02365).
- L-Homoserine <=> L-Aspartate 4-semialdehyde. L-Homoserine + NAD+ <=> L-Aspartate 4-semialdehyde + NADH + H+ (R01773, EC 1.1.1.3). Catalysed by bifunctional aspartokinase / homoserine dehydrogenase 1: thrA.
- L-Homoserine <=> L-Aspartate 4-semialdehyde. L-Homoserine + NADP+ <=> L-Aspartate 4-semialdehyde + NADPH + H+ (R01775, EC 1.1.1.3). Catalysed by bifunctional aspartokinase / homoserine dehydrogenase 1: thrA.

[Modules complete in this genome]
- Lysine biosynthesis, succinyl-DAP pathway, aspartate => lysine (M00016)
